Glycerolipid metabolism in Lentilactobacillus kefiri
Subsystem of Lactobacillus kefiri strain OG2 (Tjmoutinho/Lactobacillus), a genome-scale metabolic model of Lentilactobacillus kefiri. It holds 4 reactions and 11 genes.
The model file names no subsystems; reactions are grouped by the subsystem or pathway that their identifiers have in BiGG, VMH, KEGG or MetaCyc, so a group may be only a fragment of its pathway.

reaction | equation | compartment | EC | gene rule | PMID
glycerol:NAD+ 2-oxidoreductase | NAD + Glycerol <-> NADH + H+ + Glycerone | cytosol | 1.1.1.6 | (33962_._5_._peg_._1464 or 33962_._5_._peg_._267) or (33962_._5_._peg_._1464 or 33962_._5_._peg_._267) | -
ATP:glycerol 3-phosphotransferase | ATP + Glycerol <-> ADP + H+ + Glycerol-3-phosphate | cytosol | 2.7.1.30 | 33962_._5_._peg_._1889 or 33962_._5_._peg_._797 | -
Glycerol:NAD+ oxidoreductase | NAD + Glycerol <-> NADH + H+ + D-Glyceraldehyde | cytosol | 1.1.1.-, 1.1.1.1, 1.1.1.21 | 33962_._5_._peg_._1039 or 33962_._5_._peg_._1547 or 33962_._5_._peg_._1659 or 33962_._5_._peg_._2070 or 33962_._5_._peg_._870 or 33962_._5_._peg_._952 | -
propane-1,3-diol:NAD+ 1-oxidoreductase | NAD + 1,3-Propanediol <-> NADH + H+ + 3-Hydroxypropanal | cytosol | 1.1.1.202 | 33962_._5_._peg_._1804 or 33962_._5_._peg_._1804 | -

Genes: 33962_._5_._peg_._1464, 33962_._5_._peg_._267, 33962_._5_._peg_._1889, 33962_._5_._peg_._797, 33962_._5_._peg_._1039, 33962_._5_._peg_._1547, 33962_._5_._peg_._1659, 33962_._5_._peg_._2070, 33962_._5_._peg_._870, 33962_._5_._peg_._952, 33962_._5_._peg_._1804